Glycine biosynthesis in Gelidibacter algens

Class: Amino-acid biosynthesis. Proteins placed by automatic annotation (unreviewed entries).

Sub-pathway: glycine from L-serine
Step 1 of 1: glycine hydroxymethyltransferase (EC 2.1.2.1). Genes: glyA (LX77_01825, A0A1A7R490)
  (6R)-5,10-methylene-5,6,7,8-tetrahydrofolate + glycine + H2O = (6S)-5,6,7,8-tetrahydrofolate + L-serine [RHEA:15481]
